Organism: Micromonospora costi. Proteins placed by automatic annotation (unreviewed entries).

Sub-pathway: AMP from ADP
Step 1 of 1: adenylate kinase (EC 2.7.4.3). Genes: adk (D7193_19290, A0A3B0A0I6), adk (D7193_09415, A0A3B0AEH3)
  AMP + ATP = 2 ADP [RHEA:12973]

Sub-pathway: AMP from adenine
Step 1 of 1: adenine phosphoribosyltransferase (EC 2.4.2.7). Genes: apt (D7193_00680, A0A3B0AC49)
  AMP + diphosphate = 5-phospho-alpha-D-ribose 1-diphosphate + adenine [RHEA:16609]

Pathway: AMP biosynthesis via salvage pathway (purine metabolism) in Micromonospora costi.
